3-deoxy-D-manno-octulosonate biosynthesis in Photobacterium sanctipauli

Class: Carbohydrate biosynthesis. Proteins placed by automatic annotation (unreviewed entries).

Sub-pathway: 3-deoxy-D-manno-octulosonate from D-ribulose 5-phosphate
Step 2 of 3: 3-deoxy-8-phosphooctulonate synthase (EC 2.5.1.55). Genes: kdsA (C9I98_22285, A0A2T3NGR2)
  D-arabinose 5-phosphate + phosphoenolpyruvate + H2O = 3-deoxy-alpha-D-manno-2-octulosonate-8-phosphate + phosphate [RHEA:14053]
